One subsystem of AGORA2 Lactobacillus mucosae LM1, a genome-scale metabolic model of Lactobacillus mucosae LM1, version 2.01: 9 reactions and 9 genes.
Reactions are grouped by the subsystem they have in other AGORA2 strains.

reaction | equation | compartment | EC | gene rule | PMID
Phosphoacetylglucosamine Mutase | N-acetyl-D-glucosamine 6-phosphate(2-) ⇌ N-Acetyl-D-glucosamine 1-phosphate | cytoplasm | 5.4.2.3 | g.24465.CDS.181 | -
UDP-N-Acetylglucosamine Diphosphorylase | N-Acetyl-D-glucosamine 1-phosphate + H+ + UTP → Diphosphate + UDP-N-acetyl-alpha-D-glucosamine(2-) | cytoplasm | 2.7.7.23 | 1130798.3.280_5_4.peg | -
UDP-N-acetylglucosamine 2-epimerase | UDP-N-acetyl-alpha-D-glucosamine(2-) ⇌ UDP-N-acetyl-D-mannosamine | cytoplasm | 5.1.3.14 | g.24465.CDS.159 | -
beta-1,4-N-acetylmannosaminyltransferase | UDP-N-acetyl-D-mannosamine + Undecaprenyl diphospho N-acetyl-glucosamine ⇌ N-Acetyl-beta-D-mannosaminyl-1,4-N-acetyl-D- glucosaminyldiphosphoundecaprenol + H+ + UDP | cytoplasm | 2.4.1.187 | - | -
UDP-N-acetyl-D-glucosamine 2-epimerase (Hydrolysis) | H2O + UDP-N-acetyl-alpha-D-glucosamine(2-) ⇌ N-acetyl-D-mannosamine + H+ + UDP | cytoplasm | 3.2.1.183, 5.1.3.14, 5.1.3.7 | g.24465.CDS.159 | -
UDP-N-Acetylglucosamine 4-Epimerase | UDP-N-acetyl-alpha-D-glucosamine(2-) ⇌ UDP-N-acetyl-D-galactosamine(2-) | cytoplasm | 5.1.3.7 | g.24465.CDS.1967 | -
UDP-N-acetylglucosamine 1-carboxyvinyltransferase (EC 2.5.1.7) | Phosphoenolpyruvate + UDP-N-acetyl-alpha-D-glucosamine(2-) ⇌ phosphate + UDP-N-acetyl-3-O-(1-carboxyvinyl)-D-glucosamine | cytoplasm | 2.5.1.7 | g.24465.CDS.1801 or g.24465.CDS.730 | -
Glutamine-Fructose-6-Phosphate Transaminase | D-Fructose 6-phosphate + L-glutamine → D-Glucosamine 6-phosphate + L-glutamate | cytoplasm | 2.6.1.16 | 1130798.3.1237.peg | -
UDPgalactopyranose mutase | UDP-D-galactose(2-) → UDP-D-galacto-1,4-furanose | cytoplasm | 5.4.99.9 | g.24465.CDS.170 or g.24465.CDS.275 | -

Genes: g.24465.CDS.181, 1130798.3.1237.peg, g.24465.CDS.159, g.24465.CDS.1967, g.24465.CDS.1801, g.24465.CDS.730, 1130798.3.280_5_4.peg, g.24465.CDS.170, g.24465.CDS.275

Subsystem: Aminosugar metabolism